# Quorum sensing - Paenibacillus swuensis
KEGG pathway pswu02024
Organism: Paenibacillus swuensis (Prokaryotes > Bacteria > Bacilli > Paenibacillus)
The steps and any description are KEGG's general ones. This genome's genes are matched to them by orthology.
Only part of this genome's gene assignments is listed here.
Class: Cellular Processes > Cellular community - prokaryotes

Interactions and regulation (reference wiring, genes placed by orthology):
Key: -> activation, -| inhibition, => induced expression, =| repressed expression, --- binding, -+- dissociation, ..> indirect effect, -/- lost interaction, ... state change.
SY83_05880 [spo0F] -> SY83_19165 [spo0A] (phosphorylation)

Genes:
SY83_10220: hypothetical protein [K01218; EC 3.2.1.78]
SY83_21425: hypothetical protein [K01218; EC 3.2.1.78]
SY83_18550: anthranilate synthase [K01657; EC 4.1.3.27]
SY83_03960: hypothetical protein [K01897; EC 6.2.1.3]
SY83_17385: long-chain fatty acid--CoA ligase [K01897; EC 6.2.1.3]
livG (SY83_00085): leucine/isoleucine/valine transporter ATP-binding subunit [K01995]
SY83_10085: hypothetical protein [K01995]
SY83_00080: amino acid ABC transporter ATPase [K01996]
SY83_00095: ABC transporter permease [K01997]
SY83_10080: hypothetical protein [K01997]
SY83_00090: ABC transporter [K01998]
SY83_00075: ethanolamine utilization protein EutJ [K01999]
SY83_10075: hypothetical protein [K01999]
SY83_04340: peptide ABC transporter ATP-binding protein [K02031]
SY83_01130: hypothetical protein [K02032]
SY83_04335: peptide ABC transporter ATPase [K02032]
SY83_16490: peptide ABC transporter substrate-binding protein [K02032]
SY83_01330: peptide ABC transporter permease [K02033]
SY83_04325: peptide ABC transporter permease [K02033]
SY83_07880: hypothetical protein [K02033]
SY83_16475: hypothetical protein [K02033]
SY83_01325: diguanylate cyclase [K02034]
SY83_04320: peptide ABC transporter permease [K02034]
SY83_07875: hypothetical protein [K02034]
SY83_16480: peptide ABC transporter permease [K02034]
SY83_01295: ABC transporter substrate-binding protein [K02035]
SY83_01320: ABC transporter substrate-binding protein [K02035]
SY83_04330: peptide ABC transporter substrate-binding protein [K02035]
SY83_16470: hypothetical protein [K02035]
SY83_05880: two-component system, response regulator, stage 0 sporulation protein F [K02490]
secA (SY83_11080): preprotein translocase subunit SecA [K03070; EC 7.4.2.8]
SY83_11340: preprotein translocase subunit SecE [K03073]
SY83_11895: preprotein translocase subunit SecG [K03075]
SY83_11510: preprotein translocase subunit SecY [K03076]
SY83_15880: signal recognition particle [K03106; EC 3.6.5.4]
SY83_15870: fused signal recognition particle receptor [K03110]
SY83_13990: preprotein translocase subunit YajC [K03210]
SY83_06710: YidC/Oxa1 family membrane protein insertase [K03217]
SY83_18070: host factor-I protein [K03666]
SY83_10940: two-component system, NarL family, response regulator DegU [K07692]
SY83_19165: two-component system, response regulator, stage 0 sporulation protein A [K07699]
SY83_20915: accessory gene regulator B [K07813]
SY83_02115: membrane protein [K09936]
SY83_02125: membrane protein [K09936]
SY83_14985: peptide ABC transporter ATP-binding protein [K10823]
SY83_18875: 5-amino-6-(5-phosphoribosylamino)uracil reductase [K11752; EC 3.5.4.26, 1.1.1.193]
SY83_14965: peptide-binding protein [K15580]
SY83_14970: peptide ABC transporter permease [K15581]
SY83_14975: diguanylate cyclase [K15582]
SY83_14980: peptide ABC transporter ATP-binding protein [K15583]
SY83_08055: large repetitive protein [K20276]
SY83_03360: glycosyltransferase XagB [K20327]
